Organism: Aurantimonas endophytica. Proteins placed by automatic annotation (unreviewed entries).

Sub-pathway: xanthine from guanine
Step 1 of 1: guanine deaminase (EC 3.5.4.3). Genes: GGR03_002374 (A0A7W6HDS1)
  guanine + H2O + H(+) = xanthine + NH4(+) [RHEA:14665]

Pathway: guanine degradation (purine metabolism) in Aurantimonas endophytica.
